A KEGG organism pathway
Organism: Parageobacillus thermoglucosidasius C56-YS93 (Prokaryotes > Bacteria > Bacilli > Parageobacillus)
Derived from the reference map by orthology, which does not show that the pathway is active here.

Interactions and regulation (reference wiring, genes placed by orthology):
* Key: -> activation, -| inhibition, => induced expression, =| repressed expression, --- binding, -+- dissociation, ..> indirect effect, -/- lost interaction, ... state change.
* Geoth_2899 [ptsI] -> Geoth_2900 [ptsH] (phosphorylation)
* Geoth_2900 [ptsH] -> Geoth_3520 [crr]/Geoth_3880 [crr]; Geoth_1394 [nagE]; Geoth_2341 [scrA]/Geoth_3878 [scrA]; the complex of Geoth_2047 [treB] + Geoth_3520 [crr]/Geoth_3880 [crr]; the complex of Geoth_2228 [celB] + Geoth_2230 [celA] + Geoth_2229 [celC]; Geoth_2324 [cmtB]/Geoth_2326 [mtlA]; Geoth_2901 [ptsG]/Geoth_3406 [ptsG] (phosphorylation)
* Geoth_3520 [crr]/Geoth_3880 [crr] is linked to D-Glucose 6-phosphate (relation type not given)
* Geoth_2901 [ptsG]/Geoth_3406 [ptsG] is linked to D-Glucose 6-phosphate (relation type not given)
* Geoth_1394 [nagE] is linked to N-Acetyl-D-glucosamine 6-phosphate (relation type not given)
* Geoth_3520 [crr]/Geoth_3880 [crr] is linked to Maltose 6'-phosphate/D-Glucose 6-phosphate (relation type not given)
* Geoth_2341 [scrA]/Geoth_3878 [scrA] is linked to Sucrose 6-phosphate (relation type not given)
* Geoth_3520 [crr]/Geoth_3880 [crr] is linked to Arbutin 6-phosphate/Salicin 6-phosphate/6-Phospho-beta-D-glucosyl-(1,4)-D-glucose (relation type not given)
* Geoth_3520 [crr]/Geoth_3880 [crr] is linked to N-Acetylmuramic acid 6-phosphate (relation type not given)
* The complex of Geoth_2047 [treB] + Geoth_3520 [crr]/Geoth_3880 [crr] is linked to alpha,alpha'-Trehalose 6-phosphate (relation type not given)
* Geoth_2324 [cmtB]/Geoth_2326 [mtlA] is linked to D-Mannitol 1-phosphate (relation type not given)
* The complex of Geoth_2228 [celB] + Geoth_2230 [celA] + Geoth_2229 [celC] is linked to N,N'-Diacetylchitobiose 6'-phosphate/6-Phospho-beta-D-glucosyl-(1,4)-D-glucose (relation type not given)
* Geoth_2900 [ptsH] -> Geoth_2210 [fruA] (phosphorylation)
* D-Glucose is linked to Geoth_3520 [crr]/Geoth_3880 [crr] (relation type not given)
* Geoth_2211 [fruK] is linked to beta-D-Fructose 1,6-bisphosphate (relation type not given)
* N-Acetyl-D-glucosamine is linked to Geoth_1394 [nagE] (relation type not given)
* Maltose/D-Glucose is linked to Geoth_3520 [crr]/Geoth_3880 [crr] (relation type not given)
* D-Glucose/D-Glucoside is linked to Geoth_2901 [ptsG]/Geoth_3406 [ptsG] (relation type not given)
* Sucrose is linked to Geoth_2341 [scrA]/Geoth_3878 [scrA] (relation type not given)
* Arbutin/Salicin/Cellobiose is linked to Geoth_3520 [crr]/Geoth_3880 [crr] (relation type not given)
* alpha,alpha-Trehalose is linked to the complex of Geoth_2047 [treB] + Geoth_3520 [crr]/Geoth_3880 [crr] (relation type not given)
* N-Acetylmuramate is linked to Geoth_3520 [crr]/Geoth_3880 [crr] (relation type not given)
* Mannitol is linked to Geoth_2324 [cmtB]/Geoth_2326 [mtlA] (relation type not given)
* Cellobiose/Chitobiose is linked to the complex of Geoth_2228 [celB] + Geoth_2230 [celA] + Geoth_2229 [celC] (relation type not given)

Genes:
* Geoth_2899: phosphoenolpyruvate-protein phosphotransferase [K08483; EC 2.7.3.9]
* Geoth_2900: Phosphotransferase system, phosphocarrier protein HPr [K02784]
* Geoth_2901: PTS system, glucose-specific IIBC subunit [K20118; EC 2.7.1.199]
* Geoth_3406: PTS system, glucose-specific IIBC subunit [K20118; EC 2.7.1.199]
* Geoth_3520: PTS system, glucose subfamily, IIA subunit [K02777; EC 2.7.1.-]
* Geoth_3880: PTS system, glucose subfamily, IIA subunit [K02777; EC 2.7.1.-]
* Geoth_1394: PTS system, N-acetylglucosamine-specific IIBC subunit [K02804; EC 2.7.1.193]
* Geoth_2341: Protein-N(pi)-phosphohistidine--sugar phosphotransferase [K02810; EC 2.7.1.211]
* Geoth_3878: PTS system, sucrose-specific IIBC subunit [K02810; EC 2.7.1.211]
* Geoth_3524: PTS system, alpha-glucoside-specific IIBC subunit [K02750; EC 2.7.1.208, 2.7.1.-]
* Geoth_2047: PTS system, trehalose-specific IIBC subunit [K02819; EC 2.7.1.201]
* Geoth_2324: phosphoenolpyruvate-dependent sugar phosphotransferase system EIIA 2 [K02798; EC 2.7.1.197]
* Geoth_2326: PTS system, mannitol-specific IIC subunit [K02800; EC 2.7.1.197]
* Geoth_2229: phosphotransferase system PTS lactose/cellobiose-specific IIA subunit [K02759; EC 2.7.1.196, 2.7.1.205]
* Geoth_2230: Protein-N(pi)-phosphohistidine--sugar phosphotransferase [K02760; EC 2.7.1.196, 2.7.1.205]
* Geoth_2228: PTS system, cellobiose-specific IIC subunit [K02761]
* Geoth_2210: PTS system, fructose subfamily, IIC subunit [K02770; EC 2.7.1.202]
* Geoth_2211: 1-phosphofructokinase [K00882; EC 2.7.1.56]

This pathway is Phosphotransferase system (PTS) - Parageobacillus thermoglucosidasius C56-YS93.
KEGG pathway gth02060
Class: Environmental Information Processing > Membrane transport
